Pathway: Quorum sensing - Pseudomonas psychrophila
KEGG pathway ppsh02024
Organism: Pseudomonas psychrophila (Prokaryotes > Bacteria > other Gammaproteobacteria > Pseudomonas)
Derived from the reference map by orthology, which does not show that the pathway is active here.
Class: Cellular Processes > Cellular community - prokaryotes

Interactions and regulation (reference wiring, genes placed by orthology)
  Key: -> activation, -| inhibition, => induced expression, =| repressed expression, --- binding, -+- dissociation, ..> indirect effect, -/- lost interaction, ... state change.
  G5J76_11930 [qseC] -> G5J76_11925 [qseB]; G5J76_10750 [kdpE] (phosphorylation)
  crp => G5J76_03970 [zur]

Genes
  hfq (G5J76_00785): RNA chaperone Hfq [K03666]
  G5J76_05265: anthranilate synthase component I [K01657; EC 4.1.3.27]
  G5J76_05275: aminodeoxychorismate/anthranilate synthase component II [K01658; EC 4.1.3.27]
  G5J76_10240: 3-deoxy-7-phosphoheptulonate synthase class II [K01626; EC 2.5.1.54]
  G5J76_10915: 3-deoxy-7-phosphoheptulonate synthase [K01626; EC 2.5.1.54]
  G5J76_13675: 3-deoxy-7-phosphoheptulonate synthase [K01626; EC 2.5.1.54]
  G5J76_11930: two-component sensor histidine kinase [K07645; EC 2.7.13.3]
  G5J76_11925: response regulator [K07666]
  G5J76_10750: response regulator [K07667]
  G5J76_06530: glutamate decarboxylase [K01580; EC 4.1.1.15]
  G5J76_06520: amino acid permease [K20265]
  G5J76_05235: ABC transporter substrate-binding protein [K02055]
  G5J76_11010: extracellular solute-binding protein [K02055]
  G5J76_05245: ABC transporter permease [K02053]
  G5J76_10995: ABC transporter permease [K02053]
  G5J76_05240: ABC transporter permease [K02054]
  G5J76_11000: ABC transporter permease subunit [K02054]
  G5J76_05230: ABC transporter ATP-binding protein [K02052]
  G5J76_10990: ABC transporter ATP-binding protein [K02052]
  G5J76_00630: branched-chain amino acid ABC transporter substrate-binding protein [K01999]
  G5J76_08080: branched-chain amino acid ABC transporter substrate-binding protein [K01999]
  G5J76_10630: ABC transporter substrate-binding protein [K01999]
  G5J76_10635: ABC transporter substrate-binding protein [K01999]
  G5J76_13445: ABC transporter substrate-binding protein [K01999]
  G5J76_00620: branched-chain amino acid ABC transporter permease [K01997]
  livH (G5J76_08075): high-affinity branched-chain amino acid ABC transporter permease LivH [K01997]
  G5J76_10640: branched-chain amino acid ABC transporter permease [K01997]
  G5J76_13440: branched-chain amino acid ABC transporter permease [K01997]
  livM (G5J76_00615): high-affinity branched-chain amino acid ABC transporter permease LivM [K01998]
  G5J76_08070: high-affinity branched-chain amino acid ABC transporter permease LivM [K01998]
  G5J76_10645: branched-chain amino acid ABC transporter permease [K01998]
  G5J76_13435: branched-chain amino acid ABC transporter permease [K01998]
  G5J76_00610: ATP-binding cassette domain-containing protein [K01995]
  G5J76_08065: ABC transporter ATP-binding protein [K01995]
  G5J76_10650: ABC transporter ATP-binding protein [K01995]
  G5J76_13430: ABC transporter ATP-binding protein [K01995]
  G5J76_00605: ABC transporter ATP-binding protein [K01996]
  G5J76_08060: ABC transporter ATP-binding protein [K01996]
  G5J76_10655: ATP-binding cassette domain-containing protein [K01996]
  G5J76_13425: ABC transporter ATP-binding protein [K01996]
  G5J76_21095: long-chain fatty acid--CoA ligase [K01897; EC 6.2.1.3]
  G5J76_21100: long-chain-fatty-acid--CoA ligase [K01897; EC 6.2.1.3]
  crp (G5J76_05295): cAMP-activated global transcriptional regulator CRP [K10914]
  G5J76_03970: transcriptional repressor [K09823]
  ribA (G5J76_05730): GTP cyclohydrolase II [K01497; EC 3.5.4.25]
  ribD (G5J76_05700): bifunctional diaminohydroxyphosphoribosylaminopyrimidine deaminase/5-amino-6-(5-phosphoribosylamino)uracil reductase RibD [K11752; EC 3.5.4.26, 1.1.1.193]
  G5J76_22200: DMT family transporter [K09936]
  G5J76_22210: efflux RND transporter periplasmic adaptor subunit [K18306]
  mexI (G5J76_22215): MexW/MexI family multidrug efflux RND transporter permease subunit [K18307]
  adeC (G5J76_08160): AdeC/AdeK/OprM family multidrug efflux complex outer membrane factor [K18139]
  G5J76_12425: efflux transporter outer membrane subunit [K18139]
  G5J76_12560: efflux transporter outer membrane subunit [K18139]
  G5J76_19655: efflux transporter outer membrane subunit [K18139]
  G5J76_20045: efflux transporter outer membrane subunit [K18139]
  G5J76_22295: efflux transporter outer membrane subunit [K18139]
  G5J76_14275: ABC transporter substrate-binding protein [K02035]
  G5J76_17965: ABC transporter substrate-binding protein [K02035]
  G5J76_17975: ABC transporter substrate-binding protein [K02035]
  G5J76_18290: ABC transporter substrate-binding protein [K02035]
  G5J76_23670: ABC transporter substrate-binding protein [K02035]
  G5J76_14270: ABC transporter permease [K02033]
  G5J76_17970: ABC transporter permease [K02033]
  G5J76_18285: ABC transporter permease [K02033]
  G5J76_23675: ABC transporter permease [K02033]
  G5J76_14265: D,D-dipeptide ABC transporter permease [K02034]
  G5J76_17960: ABC transporter permease [K02034]
  G5J76_18280: ABC transporter permease [K02034]
  G5J76_23680: ABC transporter permease [K02034]
  G5J76_14260: ABC transporter ATP-binding protein [K02031]
  G5J76_17955: ABC transporter ATP-binding protein [K02031]
  G5J76_18275: ATP-binding cassette domain-containing protein [K02031]
  G5J76_23685: ABC transporter ATP-binding protein [K02031]
  G5J76_14255: ABC transporter ATP-binding protein [K02032]
  G5J76_17950: ABC transporter ATP-binding protein [K02032]
  G5J76_18270: ATP-binding cassette domain-containing protein [K02032]
  yidC (G5J76_02950): membrane protein insertase YidC [K03217]
  secE (G5J76_05410): preprotein translocase subunit SecE [K03073]
  secG (G5J76_23445): preprotein translocase subunit SecG [K03075]
  secY (G5J76_05575): preprotein translocase subunit SecY [K03076]
  yajC (G5J76_07355): preprotein translocase subunit YajC [K03210]
  secA (G5J76_20395): preprotein translocase subunit SecA [K03070; EC 7.4.2.8]
  ftsY (G5J76_04320): signal recognition particle-docking protein FtsY [K03110]
  secB (G5J76_01700): protein-export chaperone SecB [K03071]
  ffh (G5J76_21975): signal recognition particle protein [K03106; EC 3.6.5.4]
